ADP-L-glycero-beta-D-manno-heptose biosynthesis in Hymenobacter rubripertinctus

Class: Nucleotide-sugar biosynthesis. Proteins placed by automatic annotation (unreviewed entries).

Sub-pathway: ADP-L-glycero-beta-D-manno-heptose from D-glycero-beta-D-manno-heptose 7-phosphate
Step 4 of 4: ADP-glyceromanno-heptose 6-epimerase (EC 5.1.3.20). Genes: rfaD (D0T11_05650, A0A418R453)
  ADP-D-glycero-beta-D-manno-heptose = ADP-L-glycero-beta-D-manno-heptose [RHEA:17577]
